Glycerophospholipid metabolism in Jiangella alkaliphila DSM 45079
Subsystem of EMBL GEMs Jiangella alkaliphila DSM 45079, a genome-scale metabolic model of Jiangella alkaliphila DSM 45079. It holds 71 reactions and 20 genes.
The model file names no subsystems; reactions are grouped by the subsystem or pathway that their identifiers have in BiGG, VMH, KEGG or MetaCyc, so a group may be only a fragment of its pathway.

1. 2-acyl-glycerophospho-ethanolamine acyltransferase (n-C12:0)
   2-Acyl-sn-glycero-3-phosphoethanolamine (n-C12:0) + ATP + Dodecanoate (n-C12:0) => AMP + Phosphatidylethanolamine (didodecanoyl, n-C12:0) + Diphosphate  (cytosol)

2. 2-acyl-glycerophospho-ethanolamine acyltransferase (n-C14:0)
   2-Acyl-sn-glycero-3-phosphoethanolamine (n-C14:0) + ATP + Tetradecanoate (n-C14:0) => AMP + Phosphatidylethanolamine (ditetradecanoyl, n-C14:0) + Diphosphate  (cytosol)

3. 2-acyl-glycerophospho-ethanolamine acyltransferase (n-C14:1)
   2-Acyl-sn-glycero-3-phosphoethanolamine (n-C14:1) + ATP + Tetradecenoate (n-C14:1) => AMP + Phosphatidylethanolamine (ditetradec-7-enoyl, n-C14:1) + Diphosphate  (cytosol)

4. 2-acyl-glycerophospho-ethanolamine acyltransferase (n-C16:0), EC 2.3.1.40
   2-Acyl-sn-glycero-3-phosphoethanolamine (n-C16:0) + ATP + Hexadecanoate (n-C16:0) => AMP + Phosphatidylethanolamine (dihexadecanoyl, n-C16:0) + Diphosphate  (cytosol)

5. 2-acyl-glycerophospho-ethanolamine acyltransferase (n-C16:1)
   2-Acyl-sn-glycero-3-phosphoethanolamine (n-C16:1) + ATP + Hexadecenoate (n-C16:1) => AMP + Phosphatidylethanolamine (dihexadec-9enoyl, n-C16:1) + Diphosphate  (cytosol)

6. 2-acyl-glycerophospho-ethanolamine acyltransferase (n-C18:0), EC 2.3.1.40
   2-Acyl-sn-glycero-3-phosphoethanolamine (n-C18:0) + ATP + Octadecanoate (n-C18:0) => AMP + Phosphatidylethanolamine (dioctadecanoyl, n-C18:0) + Diphosphate  (cytosol)

7. 2-acyl-glycerophospho-glycerol acyltransferase (n-C12:0)
   2-Acyl-sn-glycero-3-phosphoglycerol (n-C12:0) + ATP + Dodecanoate (n-C12:0) => AMP + Phosphatidylglycerol (didodecanoyl, n-C12:0) + Diphosphate  (cytosol)

8. 2-acyl-glycerophospho-glycerol acyltransferase (n-C14:0)
   2-Acyl-sn-glycero-3-phosphoglycerol (n-C14:0) + ATP + Tetradecanoate (n-C14:0) => AMP + Phosphatidylglycerol (ditetradecanoyl, n-C14:0) + Diphosphate  (cytosol)

9. 2-acyl-glycerophospho-glycerol acyltransferase (n-C14:1)
   2-Acyl-sn-glycero-3-phosphoglycerol (n-C14:1) + ATP + Tetradecenoate (n-C14:1) => AMP + Phosphatidylglycerol (ditetradec-7-enoyl, n-C14:1) + Diphosphate  (cytosol)

10. 2-acyl-glycerophospho-glycerol acyltransferase (n-C16:0)
   2-Acyl-sn-glycero-3-phosphoglycerol (n-C16:0) + ATP + Hexadecanoate (n-C16:0) => AMP + Phosphatidylglycerol (dihexadecanoyl, n-C16:0) + Diphosphate  (cytosol)

11. Diacylglycerol kinase (n-C12:0)
   1,2-Diacyl-sn-glycerol (didodecanoyl, n-C12:0) + ATP => ADP + H+ + 1,2-didodecanoyl-sn-glycerol 3-phosphate  (cytosol)
   Genes: WP_046768436.1

12. Diacylglycerol kinase (n-C14:1)
   1,2-Diacyl-sn-glycerol (ditetradec-7-enoyl, n-C14:1) + ATP => ADP + H+ + 1,2-ditetradec-7-enoyl-sn-glycerol 3-phosphate  (cytosol)
   Genes: WP_046768436.1

13. Diacylglycerol kinase (n-C16:0), EC 2.7.1.107
   1,2-Diacyl-sn-glycerol (dihexadecanoyl, n-C16:0) + ATP => ADP + H+ + 1,2-dihexadecanoyl-sn-glycerol 3-phosphate  (cytosol)
   Genes: WP_046766898.1 or WP_046768436.1

14. CDP-diacylglycerol synthetase (n-C16:0), EC 2.7.7.41
   CTP + H+ + 1,2-dihexadecanoyl-sn-glycerol 3-phosphate => CDP-1,2-dihexadecanoylglycerol + Diphosphate  (cytosol)
   Genes: WP_052762280.1

15. Phosphatidylglycerol synthase (n-C16:0), EC 2.7.8.5
   CDP-1,2-dihexadecanoylglycerol + Glycerol 3-phosphate => CMP + H+ + Phosphatidylglycerophosphate (dihexadecanoyl, n-C16:0)  (cytosol)
   Genes: WP_046770131.1 or WP_082155047.1

16. Diacylglycerol kinase (n-C16:1)
   1,2-Diacyl-sn-glycerol (dihexadec-9-enoyl, n-C16:1) + ATP => ADP + H+ + 1,2-dihexadec-9-enoyl-sn-glycerol 3-phosphate  (cytosol)
   Genes: WP_046768436.1

17. Glycerophosphodiester phosphodiesterase (Glycerophosphocholine), EC 3.1.4.46
   Sn-Glycero-3-phosphocholine + H2O => Choline + Glycerol 3-phosphate + H+  (cytosol)
   Genes: WP_046766353.1 or WP_046766887.1 or WP_046767401.1 or WP_046768988.1 or WP_046769906.1 or WP_046771629.1 or WP_082155785.1

18. Glycerol-3-phosphate acyltransferase (C14:0), EC 2.3.1.15
   Glycerol 3-phosphate + Myristoyl-ACP (n-C14:0ACP) => 1-tetradecanoyl-sn-glycerol 3-phosphate + Acyl carrier protein  (cytosol)

19. 1-tetradecanoyl-sn-glycerol 3-phosphate O-acyltransferase (n-C14:0), EC 2.3.1.51
   1-tetradecanoyl-sn-glycerol 3-phosphate + Myristoyl-ACP (n-C14:0ACP) => Acyl carrier protein + 1,2-ditetradecanoyl-sn-glycerol 3-phosphate  (cytosol)
   Genes: WP_046769225.1

20. CDP-diacylglycerol synthetase (n-C14:0), EC 2.7.7.41
   CTP + H+ + 1,2-ditetradecanoyl-sn-glycerol 3-phosphate => CDP-1,2-ditetradecanoylglycerol + Diphosphate  (cytosol)

21. Phosphatidylserine syntase (n-C14:0)
   CDP-1,2-ditetradecanoylglycerol + L-Serine => CMP + H+ + Phosphatidylserine (ditetradecanoyl, n-C14:0)  (cytosol)

22. Phosphatidylserine decarboxylase (n-C14:0)
   H+ + Phosphatidylserine (ditetradecanoyl, n-C14:0) => CO2 + Phosphatidylethanolamine (ditetradecanoyl, n-C14:0)  (cytosol)

23. Phosphatidate phosphatase (n-C14:0)
   H2O + 1,2-ditetradecanoyl-sn-glycerol 3-phosphate => 1,2-Diacyl-sn-glycerol (ditetradecanoyl, n-C14:0) + Phosphate  (cytosol)

24. Diacylglycerol kinase (n-C14:0)
   1,2-Diacyl-sn-glycerol (ditetradecanoyl, n-C14:0) + ATP => ADP + H+ + 1,2-ditetradecanoyl-sn-glycerol 3-phosphate  (cytosol)
   Genes: WP_046768436.1

25. Glycerol-3-phosphate acyltransferase (C16:0), EC 2.3.1.15
   Glycerol 3-phosphate + Palmitoyl-ACP (n-C16:0ACP) => 1-hexadecanoyl-sn-glycerol 3-phosphate + Acyl carrier protein  (cytosol)

26. 1-hexadecanoyl-sn-glycerol 3-phosphate O-acyltransferase (n-C16:0), EC 2.3.1.51
   1-hexadecanoyl-sn-glycerol 3-phosphate + Palmitoyl-ACP (n-C16:0ACP) => Acyl carrier protein + 1,2-dihexadecanoyl-sn-glycerol 3-phosphate  (cytosol)
   Genes: WP_046769225.1 or WP_046770609.1 or WP_063932631.1

27. Glycerol-3-phosphate acyltransferase (C18:0), EC 2.3.1.15
   Glycerol 3-phosphate + Octadecanoyl-ACP (n-C18:0ACP) => 1-octadecanoyl-sn-glycerol 3-phosphate + Acyl carrier protein  (cytosol)

28. 1-octadecanoyl-sn-glycerol 3-phosphate O-acyltransferase (n-C18:0), EC 2.3.1.51
   1-octadecanoyl-sn-glycerol 3-phosphate + Octadecanoyl-ACP (n-C18:0ACP) => Acyl carrier protein + 1,2-dioctadecanoyl-sn-glycerol 3-phosphate  (cytosol)
   Genes: WP_046769225.1

29. Phosphatidate phosphatase (n-C18:0)
   H2O + 1,2-dioctadecanoyl-sn-glycerol 3-phosphate => 1,2-Diacyl-sn-glycerol (dioctadecanoyl, n-C18:0) + Phosphate  (cytosol)

30. Diacylglycerol kinase (n-C18:0)
   1,2-Diacyl-sn-glycerol (dioctadecanoyl, n-C18:0) + ATP => ADP + H+ + 1,2-dioctadecanoyl-sn-glycerol 3-phosphate  (cytosol)
   Genes: WP_046768436.1

31. Glycerol-3-phosphate acyltransferase (C18:1), EC 2.3.1.15
   Glycerol 3-phosphate + Cis-octadec-11-enoyl-[acyl-carrier protein] (n-C18:1) => 1-octadec-11-enoyl-sn-glycerol 3-phosphate + Acyl carrier protein  (cytosol)

32. 1-octadec-7-enoyl-sn-glycerol 3-phosphate O-acyltransferase (n-C18:1), EC 2.3.1.51
   1-octadec-11-enoyl-sn-glycerol 3-phosphate + Cis-octadec-11-enoyl-[acyl-carrier protein] (n-C18:1) => Acyl carrier protein + 1,2-dioctadec-11-enoyl-sn-glycerol 3-phosphate  (cytosol)
   Genes: WP_046769225.1

33. Phosphatidate phosphatase (n-C18:1)
   H2O + 1,2-dioctadec-11-enoyl-sn-glycerol 3-phosphate => 1,2-Diacyl-sn-glycerol (dioctadec-11-enoyl, n-C18:1) + Phosphate  (cytosol)

34. Diacylglycerol kinase (n-C18:1)
   1,2-Diacyl-sn-glycerol (dioctadec-11-enoyl, n-C18:1) + ATP => ADP + H+ + 1,2-dioctadec-11-enoyl-sn-glycerol 3-phosphate  (cytosol)
   Genes: WP_046768436.1

35. Glycerol-3-phosphate dehydrogenase (NAD), EC 1.1.1.94
   Glycerol 3-phosphate + NAD+ <=> Dihydroxyacetone phosphate + H+ + NADH  (cytosol)
   Genes: WP_046769834.1 or WP_046771415.1 or WP_082155367.1

36. Glycerophosphodiester phosphodiesterase (Glycerophosphoethanolamine), EC 3.1.4.46
   Sn-Glycero-3-phosphoethanolamine + H2O => Ethanolamine + Glycerol 3-phosphate + H+  (cytosol)
   Genes: WP_046766353.1 or WP_046766887.1 or WP_046767401.1 or WP_046768221.1 or WP_046768988.1 or WP_046769906.1 or WP_046771629.1 or WP_082155767.1 or WP_082155785.1

37. Glycerophosphodiester phosphodiesterase (Glycerophosphoglycerol), EC 3.1.4.46
   Glycerophosphoglycerol + H2O => Glycerol + Glycerol 3-phosphate + H+  (cytosol)
   Genes: WP_046766353.1 or WP_046766887.1 or WP_046767401.1 or WP_046769906.1 or WP_046771629.1 or WP_082155785.1

38. Lysophospholipase L2 (2-acylglycerophosphotidate, n-C18:1)
   2-octadec-11-enoyl-sn-glycerol 3-phosphate + H2O => Glycerol 3-phosphate + 2 H+ + Octadecenoate (n-C18:1)  (cytosol)

39. 2-acyl-glycerophospho-ethanolamine acyltransferase (n-C18:1)
   2-Acyl-sn-glycero-3-phosphoethanolamine (n-C18:1) + ATP + Octadecenoate (n-C18:1) => AMP + Phosphatidylethanolamine (dioctadec-11-enoyl, n-C18:1) + Diphosphate  (cytosol)

40. Phosphatidate phosphatase (periplasmic, n-C12:0)
   H2O + 1,2-didodecanoyl-sn-glycerol 3-phosphate => 1,2-Diacyl-sn-glycerol (didodecanoyl, n-C12:0) + Phosphate  (periplasm)

41. Phosphatidate phosphatase (periplasmic, n-C14:0)
   H2O + 1,2-ditetradecanoyl-sn-glycerol 3-phosphate => 1,2-Diacyl-sn-glycerol (ditetradecanoyl, n-C14:0) + Phosphate  (periplasm)

42. Phosphatidate phosphatase (periplasmic, n-C14:1)
   H2O + 1,2-ditetradec-7-enoyl-sn-glycerol 3-phosphate => 1,2-Diacyl-sn-glycerol (ditetradec-7-enoyl, n-C14:1) + Phosphate  (periplasm)

43. Phosphatidate phosphatase (periplasmic, n-C16:0), EC 3.1.3.4
   H2O + 1,2-dihexadecanoyl-sn-glycerol 3-phosphate => 1,2-Diacyl-sn-glycerol (dihexadecanoyl, n-C16:0) + Phosphate  (periplasm)

44. Phosphatidate phosphatase (periplasmic, n-C16:1)
   H2O + 1,2-dihexadec-9-enoyl-sn-glycerol 3-phosphate => 1,2-Diacyl-sn-glycerol (dihexadec-9-enoyl, n-C16:1) + Phosphate  (periplasm)

45. Phosphatidate phosphatase (periplasmic, n-C18:0)
   H2O + 1,2-dioctadecanoyl-sn-glycerol 3-phosphate => 1,2-Diacyl-sn-glycerol (dioctadecanoyl, n-C18:0) + Phosphate  (periplasm)

46. Phosphatidate phosphatase (periplasmic, n-C18:1)
   H2O + 1,2-dioctadec-11-enoyl-sn-glycerol 3-phosphate => 1,2-Diacyl-sn-glycerol (dioctadec-11-enoyl, n-C18:1) + Phosphate  (periplasm)

47. Phosphatidylglycerol phosphate phosphatase (periplasm, n-C16:0), EC 3.1.3.27
   H2O + Phosphatidylglycerophosphate (dihexadecanoyl, n-C16:0) => Phosphatidylglycerol (dihexadecanoyl, n-C16:0) + Phosphate  (periplasm)

48. Phospholipase A1 (phosphatidylglycerol, n-C16:0) (periplasm)
   H2O + Phosphatidylglycerol (dihexadecanoyl, n-C16:0) => 2-Acyl-sn-glycero-3-phosphoglycerol (n-C16:0) + H+ + Hexadecanoate (n-C16:0)  (periplasm)

49. Phospholipase A2 (phosphatidylglycerol, n-C16:0) (periplasm)
   H2O + Phosphatidylglycerol (dihexadecanoyl, n-C16:0) => 1-Acyl-sn-glycero-3-phosphoglycerol (n-C16:0) + H+ + Hexadecanoate (n-C16:0)  (periplasm)

50. Lysophospholipase L1 (2-acylglycerophosphoglycerol, n-C16:0) (periplasm)
   1-Acyl-sn-glycero-3-phosphoglycerol (n-C16:0) + H2O => Glycerophosphoglycerol + H+ + Hexadecanoate (n-C16:0)  (periplasm)

51. Phospholipase A1 (phosphatidate, n-C18:1) (periplasm)
   H2O + 1,2-dioctadec-11-enoyl-sn-glycerol 3-phosphate => 2-octadec-11-enoyl-sn-glycerol 3-phosphate + Octadecenoate (n-C18:1)  (periplasm)

52. Phospholipase A1 (phosphatidylethanolamine, n-C12:0) (periplasm)
   H2O + Phosphatidylethanolamine (didodecanoyl, n-C12:0) => 2-Acyl-sn-glycero-3-phosphoethanolamine (n-C12:0) + Dodecanoate (n-C12:0) + H+  (periplasm)

53. Phospholipase A1 (phosphatidylethanolamine, n-C14:0) (periplasm)
   H2O + Phosphatidylethanolamine (ditetradecanoyl, n-C14:0) => 2-Acyl-sn-glycero-3-phosphoethanolamine (n-C14:0) + H+ + Tetradecanoate (n-C14:0)  (periplasm)

54. Phospholipase A1 (phosphatidylethanolamine, n-C14:1) (periplasm)
   H2O + Phosphatidylethanolamine (ditetradec-7-enoyl, n-C14:1) => 2-Acyl-sn-glycero-3-phosphoethanolamine (n-C14:1) + H+ + Tetradecenoate (n-C14:1)  (periplasm)

55. Phospholipase A1 (phosphatidylethanolamine, n-C16:0) (periplasm), EC 3.1.1.32
   H2O + Phosphatidylethanolamine (dihexadecanoyl, n-C16:0) => 2-Acyl-sn-glycero-3-phosphoethanolamine (n-C16:0) + H+ + Hexadecanoate (n-C16:0)  (periplasm)

56. Phospholipase A1 (phosphatidylethanolamine, n-C16:1) (periplasm)
   H2O + Phosphatidylethanolamine (dihexadec-9enoyl, n-C16:1) => 2-Acyl-sn-glycero-3-phosphoethanolamine (n-C16:1) + H+ + Hexadecenoate (n-C16:1)  (periplasm)

57. Phospholipase A1 (phosphatidylethanolamine, n-C18:0) (periplasm), EC 3.1.1.32
   H2O + Phosphatidylethanolamine (dioctadecanoyl, n-C18:0) => 2-Acyl-sn-glycero-3-phosphoethanolamine (n-C18:0) + H+ + Octadecanoate (n-C18:0)  (periplasm)

58. Phospholipase A1 (phosphatidylethanolamine, n-C18:1) (periplasm)
   H2O + Phosphatidylethanolamine (dioctadec-11-enoyl, n-C18:1) => 2-Acyl-sn-glycero-3-phosphoethanolamine (n-C18:1) + H+ + Octadecenoate (n-C18:1)  (periplasm)

59. Phospholipase A1 (phosphatidylglycerol, n-C12:0) (periplasm)
   H2O + Phosphatidylglycerol (didodecanoyl, n-C12:0) => 2-Acyl-sn-glycero-3-phosphoglycerol (n-C12:0) + Dodecanoate (n-C12:0) + H+  (periplasm)

60. Phospholipase A1 (phosphatidylglycerol, n-C14:0) (periplasm)
   H2O + Phosphatidylglycerol (ditetradecanoyl, n-C14:0) => 2-Acyl-sn-glycero-3-phosphoglycerol (n-C14:0) + H+ + Tetradecanoate (n-C14:0)  (periplasm)

61. Phospholipase A1 (phosphatidylglycerol, n-C14:1) (periplasm)
   H2O + Phosphatidylglycerol (ditetradec-7-enoyl, n-C14:1) => 2-Acyl-sn-glycero-3-phosphoglycerol (n-C14:1) + H+ + Tetradecenoate (n-C14:1)  (periplasm)

62. Phospholipase A2 (phosphatidate, n-C14:0) (periplasm), EC 3.1.1.4
   H2O + 1,2-ditetradecanoyl-sn-glycerol 3-phosphate => 1-tetradecanoyl-sn-glycerol 3-phosphate + H+ + Tetradecanoate (n-C14:0)  (periplasm)

63. Lysophospholipase L1 (2-acylglycerophosphotidate, n-C14:0) (periplasm), EC 3.1.1.5
   1-tetradecanoyl-sn-glycerol 3-phosphate + H2O => Glycerol 3-phosphate + H+ + Tetradecanoate (n-C14:0)  (periplasm)

64. Phospholipase A2 (phosphatidate, n-C18:0) (periplasm), EC 3.1.1.4
   H2O + 1,2-dioctadecanoyl-sn-glycerol 3-phosphate => 1-octadecanoyl-sn-glycerol 3-phosphate + H+ + Octadecanoate (n-C18:0)  (periplasm)

65. Lysophospholipase L1 (2-acylglycerophosphotidate, n-C18:0) (periplasm), EC 3.1.1.5
   1-octadecanoyl-sn-glycerol 3-phosphate + H2O => Glycerol 3-phosphate + H+ + Octadecanoate (n-C18:0)  (periplasm)

66. Phospholipase A2 (phosphatidylethanolamine, n-C14:0) (periplasm)
   H2O + Phosphatidylethanolamine (ditetradecanoyl, n-C14:0) => 1-Acyl-sn-glycero-3-phosphoethanolamine (n-C14:0) + H+ + Tetradecanoate (n-C14:0)  (periplasm)

67. Lysophospholipase L1 (2-acylglycerophosphoethanolamine, n-C14:0) (periplasm)
   1-Acyl-sn-glycero-3-phosphoethanolamine (n-C14:0) + H2O => Sn-Glycero-3-phosphoethanolamine + H+ + Tetradecanoate (n-C14:0)  (periplasm)

68. CDP-Diacylglycerol pyrophostatase (C16:0, C19:0)
   H2O + Cdp diacylglycerol (C16:0, C19:0) => CMP + 2 H+ + 1,2-sn-glycerol 3-phosphate  (cytosol)

69. CDP-diacylglycerol synthetase (C16:0, C19:0)
   CTP + H+ + 1,2-sn-glycerol 3-phosphate => Diphosphate + Cdp diacylglycerol (C16:0, C19:0)  (cytosol)
   Genes: WP_052762280.1

70. CDAPPA190
   H2O + Cdp diacylglycerol (C19:0, C19:0) => CMP + 2 H+ + 1,2-sn-glycerol 3-phosphate  (cytosol)

71. DASYN190190
   CTP + H+ + 1,2-sn-glycerol 3-phosphate => Diphosphate + Cdp diacylglycerol (C19:0, C19:0)  (cytosol)
   Genes: WP_052762280.1

Genes: WP_046769225.1, WP_046770609.1, WP_063932631.1, WP_046768436.1, WP_046766898.1, WP_052762280.1, WP_046769834.1, WP_046771415.1, WP_082155367.1, WP_046766353.1, WP_046766887.1, WP_046767401.1, WP_046768988.1, WP_046769906.1, WP_046771629.1, WP_082155785.1, WP_046768221.1, WP_082155767.1, WP_046770131.1, WP_082155047.1